Tricarboxylic acid cycle in Batrachochytrium dendrobatidis JAM81

Class: Carbohydrate metabolism. Proteins placed by automatic annotation (unreviewed entries).

Sub-pathway: succinate from succinyl-CoA (ligase route)
Step 1 of 1: succinate--CoA ligase (ADP-forming) (EC 6.2.1.5). Genes: BATDEDRAFT_36456 (F4NVM6)
  succinate + ATP + CoA = succinyl-CoA + ADP + phosphate [RHEA:17661]

Sub-pathway: fumarate from succinate (eukaryal route)
Step 1 of 1: succinate dehydrogenase (EC 1.3.5.1). Genes: BATDEDRAFT_18595 (F4NT02), BATDEDRAFT_90431 (F4P8I9)
  a quinone + succinate = fumarate + a quinol [RHEA:40523]

Not placed at a step:
Other members. Genes: BATDEDRAFT_34749 (F4NZI8), BATDEDRAFT_91903 (F4PCE5), BATDEDRAFT_28787 (F4PF51)
